Organism: Ancylobacter rudongensis. Proteins placed by automatic annotation (unreviewed entries).

Sub-pathway: UDP-N-acetyl-alpha-D-glucosamine from N-acetyl-alpha-D-glucosamine 1-phosphate
Step 1 of 1: UDP-N-acetylglucosamine diphosphorylase (EC 2.7.7.23); glucosamine-1-phosphate N-acetyltransferase (EC 2.3.1.157). Genes: glmU (SAMN05660859_1098, A0A1G4QBM3)
  N-acetyl-alpha-D-glucosamine 1-phosphate + UTP + H(+) = UDP-N-acetyl-alpha-D-glucosamine + diphosphate [RHEA:13509]
  alpha-D-glucosamine 1-phosphate + acetyl-CoA = N-acetyl-alpha-D-glucosamine 1-phosphate + CoA + H(+) [RHEA:13725]

Pathway: UDP-N-acetyl-alpha-D-glucosamine biosynthesis (nucleotide-sugar biosynthesis) in Ancylobacter rudongensis.
